A KEGG organism pathway
Organism: Corynebacterium comes (Prokaryotes > Bacteria > Actinomycetota > Corynebacterium)
The steps and any description are KEGG's general ones. This genome's genes are matched to them by orthology.

[Reaction sequence 1]
1) UDP-glucose <=> UDP-alpha-D-galactose (R00291, EC 5.1.3.2). Catalysed by UDP-glucose 4-epimerase: CETAM_01670, galE (CETAM_07680).
2) UDP-alpha-D-galactose <=> UDP-alpha-D-galactofuranose (R00505, EC 5.4.99.9). Catalysed by UDP-galactopyranose mutase: glf (CETAM_12475).

[Further reactions]
alpha-D-Galactose => alpha-D-Galactose 1-phosphate. ATP + alpha-D-Galactose <=> ADP + alpha-D-Galactose 1-phosphate (R01092, EC 2.7.1.6). Catalysed by galactokinase: CETAM_09140.
D-Tagatose 6-phosphate <=> D-Tagatose 1,6-bisphosphate. D-Tagatose 6-phosphate + ATP <=> D-Tagatose 1,6-bisphosphate + ADP (R03236, EC 2.7.1.11). Catalysed by ATP-dependent phosphofructokinase / diphosphate-dependent phosphofructokinase: pfkA (CETAM_05640).
alpha-D-Glucose <=> alpha-D-Glucose 6-phosphate. ATP + alpha-D-Glucose <=> ADP + alpha-D-Glucose 6-phosphate (R01786, EC 2.7.1.2). Catalysed by glucokinase: glkA (CETAM_08860).
Sucrose => D-Glucose + D-Fructose. Sucrose + H2O <=> D-Fructose + D-Glucose (R00801, EC 3.2.1.26). Catalysed by beta-fructofuranosidase: scrB (CETAM_05025).
Raffinose => Melibiose. Raffinose + H2O <=> Melibiose + D-Fructose (R02410, EC 3.2.1.26). Catalysed by beta-fructofuranosidase: scrB.
Stachyose => D-Gal alpha 1->6D-Gal alpha 1->6D-Glucose. Stachyose + H2O <=> D-Gal alpha 1->6D-Gal alpha 1->6D-Glucose + D-Fructose (R03635, EC 3.2.1.26). Catalysed by beta-fructofuranosidase: scrB.
D-Glucose 1-phosphate <=> UDP-glucose. UTP + D-Glucose 1-phosphate <=> Diphosphate + UDP-glucose (R00289, EC 2.7.7.9). Catalysed by UTP--glucose-1-phosphate uridylyltransferase: gtaB (CETAM_03855).
D-Glucose 1-phosphate <=> alpha-D-Glucose 6-phosphate (R00959, EC 5.4.2.2). Catalysed by phosphoglucomutase: pgm (CETAM_11005).

Name of this pathway: Galactose metabolism - Corynebacterium comes
KEGG pathway ccoe00052
Class: Metabolism > Carbohydrate metabolism

[Modules complete in this genome]
UDP-Galf biosynthesis, UDP-Glc => UDP-Galf (M01004)
